Organism: Providencia alcalifaciens DSM 30120
Category: Metabolite Pathway / Metabolic
Propagated by homology from SMP0000837

Reactions among these elements:
1. L-Homoserine + Adenosine triphosphate => Adenosine diphosphate + Hydrogen Ion + O-Phosphohomoserine; catalysed by homoserine kinase, Homoserine kinase

Proteins:
8-amino-7-oxononanoate synthase; Serine transporter; Aminotransferase; 3-dehydroquinate synthase; Homoserine kinase; Kinase

Genes in the diagram:
bioF, sdaC, PROVALCAL_01355, PROVALCAL_00142, aroB, PROVALCAL_03595, thrB, PROVALCAL_00350, PROVALCAL_01270, srkA

Compounds and other labels in the diagram:
a [protein]-(L-serine/L-threonine) ; a [protein]-(L-serine/L-threonine) phosphate; Acetyl-CoA; Adenosine diphosphate; Adenosine triphosphate; Aminomalonic acid; Calcium; Coenzyme A; Glycine; Hydrogen Ion; L-2-Amino-3-oxobutanoic acid; L-Aspartate-semialdehyde; L-Aspartic acid; L-Aspartyl-4-phosphate; L-Glutamic acid; L-Homoserine; L-Threonine; NAD; NADH; NAD  H+; NADP; NADPH; O-Phosphohomoserine; Oxalacetic acid; Oxoglutaric acid; Phosphate; Protein; Pyridoxal 5'-phosphate; Water; Zinc (II) ion

Description:
The biosynthesis of threonine starts with oxalacetic acid interacting with an L-glutamic acid through an aspartate aminotransferase resulting in a oxoglutaric acid and an L-aspartic acid. The latter compound is then phosphorylated by an ATP driven Aspartate kinase resulting in an a release of an ADP and an L-aspartyl-4-phosphate. L-aspartyl-4-phosphate then interacts with a hydrogen ion through an NADPH driven aspartate semialdehyde dehydrogenase resulting in the release of a phosphate, an NADP and a L-aspartate-semialdehyde. The latter compound interacts with a hydrogen ion through a NADPH driven aspartate kinase / homoserine dehydrogenase resulting in the release of an NADP and a L-homoserine. L-homoserine is phosphorylated through an ATP driven homoserine kinase resulting in the release of an ADP, a hydrogen ion and a O-phosphohomoserine. O-phosphohomoserine then interacts with a water molecule and threonine synthase resulting in the release of a phosphate and an L-threonine.

Pathway: Threonine Biosynthesis (SMP0399629, PW410635)